One subsystem of Gut microbiome atlas model msp_0991, a genome-scale metabolic model of unclassified Bacteroidales (metagenomic species pangenome msp_0991): 3 reactions.
The model file names no subsystems; reactions are grouped by the subsystem or pathway that their identifiers have in BiGG, VMH, KEGG or MetaCyc, so a group may be only a fragment of its pathway.

1. CTP:phosphatidate cytidyltransferase, EC 2.7.7.41
   CTP + 1,2-diacyl-sn-glycerol 3-phosphate <-> PPi + CDP-diacylglycerol  (cytosol)

2. Phsophatidyl-L-serine carboxy-lyase, EC 4.1.1.65
   H+ + ps_BS -> CO2 + Phosphatidylethanolamine  (cytosol)

3. cardiolipin synthase, EC 2.7.8.-
   2 Phosphatidylglycerol <-> Glycerol + Cardiolipin  (cytosol)

Subsystem: Glycerophospholipid metabolism